Aminoacyl-tRNA biosynthesis in unclassified Prevotellaceae (metagenomic species pangenome msp_0300)
Subsystem of Gut microbiome atlas model msp_0300, a genome-scale metabolic model of unclassified Prevotellaceae (metagenomic species pangenome msp_0300). It holds 18 reactions.
The model file names no subsystems; reactions are grouped by the subsystem or pathway that their identifiers have in BiGG, VMH, KEGG or MetaCyc, so a group may be only a fragment of its pathway.

1. L-Tyrosine:tRNA(Tyr) ligase (AMP-forming) (rxn06280), EC 6.1.1.1
   ATP + H+ + L-Tyrosine + tRNA(Tyr) -> PPi + AMP + L-Tyrosyl-tRNA(Tyr)  (cytosol)

2. L-Alanine:tRNA(Ala) ligase (AMP-forming) (rxn06300), EC 6.1.1.7
   ATP + L-Alanine + H+ + tRNA(Ala) -> PPi + AMP + L-Alanyl-tRNA  (cytosol)

3. L-Arginine:tRNA(Arg) ligase (AMP-forming) (rxn06432), EC 6.1.1.19
   ATP + L-Arginine + H+ + tRNA(Arg) -> PPi + AMP + L-Arginyl-tRNA  (cytosol)

4. L-Asparagine:tRNA(Asn) ligase (AMP-forming) (rxn06434), EC 6.1.1.22
   ATP + H+ + L-Asparagine + tRNA(Asn) -> PPi + AMP + Asn-tRNA(Asn)  (cytosol)

5. L-Cysteine:tRNA(Cys) ligase (AMP-forming) (rxn06435), EC 6.1.1.16
   ATP + H+ + L-Cysteine + tRNA(Cys) -> PPi + AMP + L-Cysteinyl-tRNA(Cys)  (cytosol)

6. L-Glutamine:tRNA(Gln) ligase (AMP-forming) (rxn06437), EC 6.1.1.18
   ATP + L-Glutamine + H+ + tRNA(Gln) -> PPi + AMP + Gln-tRNA(Gln)  (cytosol)

7. Glycine:tRNA(Gly) ligase (AMP-forming) (rxn06438), EC 6.1.1.14
   ATP + Glycine + H+ + tRNA(Gly) -> PPi + AMP + Glycyl-tRNA(Gly)  (cytosol)

8. L-Histidine:tRNA(His) ligase (AMP-forming) (rxn06439), EC 6.1.1.21
   ATP + H+ + L-Histidine + tRNA(His) -> PPi + AMP + L-Histidyl-tRNA(His)  (cytosol)

9. L-Isoleucine:tRNA(Ile) ligase (AMP-forming) (rxn06440), EC 6.1.1.5
   ATP + H+ + L-Isoleucine + tRNA(Ile) -> PPi + AMP + L-Isoleucyl-tRNA(Ile)  (cytosol)

10. L-Leucine:tRNA(Leu) ligase (AMP-forming) (rxn06441), EC 6.1.1.4
   ATP + H+ + L-Leucine + tRNA(Leu) -> PPi + AMP + L-Leucyl-tRNA  (cytosol)

11. L-Methionine:tRNAMet ligase (AMP-forming) (rxn06443), EC 6.1.1.10
   ATP + L-Methionine + H+ + tRNA(Met) -> PPi + AMP + L-Methionyl-tRNA  (cytosol)

12. L-Phenylalanine:tRNA(Ala) ligase (AMP-forming) (rxn06444), EC 6.1.1.20
   ATP + L-Phenylalanine + H+ + tRNA(Phe) -> PPi + AMP + L-Phenylalanyl-tRNA(Phe)  (cytosol)

13. L-Proline:tRNA(Pro) ligase (AMP-forming) (rxn06445), EC 6.1.1.15
   ATP + H+ + L-Proline + tRNA(Pro) -> PPi + AMP + L-Prolyl-tRNA(Pro)  (cytosol)

14. L-Serine:tRNA(Ser) ligase (AMP-forming) (rxn06446), EC 6.1.1.11
   ATP + L-Serine + tRNA(Ser) -> PPi + AMP + L-Seryl-tRNA(Ser)  (cytosol)

15. L-Threonine:tRNA(Thr) ligase (AMP-forming) (rxn06447), EC 6.1.1.3
   ATP + L-Threonine + tRNA(Thr) -> PPi + AMP + L-Threonyl-tRNA(Thr)  (cytosol)

16. L-Tryptophan -tRNA(Trp) ligase (AMP-forming) (rxn06448), EC 6.1.1.2
   ATP + L-Tryptophan + H+ + tRNA(Trp) -> PPi + AMP + L-Tryptophanyl-tRNA(Trp)  (cytosol)

17. L-Valine:tRNAVal ligase (AMP-forming) (rxn06449), EC 6.1.1.9
   ATP + H+ + L-Valine + tRNA(Val) -> PPi + AMP + L-Valyl-tRNA(Val)  (cytosol)

18. L-Aspartate:tRNA(Asp) ligase (AMP-forming) (rxn06936), EC 6.1.1.12, 6.1.1.23
   ATP + L-Aspartate + H+ + tRNA(Asp) -> PPi + AMP + L-Aspartyl-tRNA(Asp)  (cytosol)